Arginine and proline metabolism in Chryseobacterium soldanellicola DSM 17072
Subsystem of EMBL GEMs Chryseobacterium soldanellicola DSM 17072, a genome-scale metabolic model of Chryseobacterium soldanellicola DSM 17072. It holds 26 reactions and 25 genes.
The model file names no subsystems; reactions are grouped by the subsystem or pathway that their identifiers have in BiGG, VMH, KEGG or MetaCyc, so a group may be only a fragment of its pathway.

- N2-Acetyl-L-ornithine + H2O -> Acetate + Ornithine in the cytosol. Acetylornithine deacetylase (EC 3.5.1.16), encoded by WP_089752597.1.
- Carbamoyl phosphate + Ornithine <-> L-Citrulline + H+ + Phosphate in the cytosol. Ornithine carbamoyltransferase (EC 2.1.3.3), encoded by WP_089752601.1.
- L-Aspartate + ATP + L-Citrulline -> AMP + N(omega)-(L-Arginino)succinate + H+ + Diphosphate in the cytosol. Argininosuccinate synthase (EC 6.3.4.5), encoded by WP_089752595.1 or WP_089752607.1.
- N(omega)-(L-Arginino)succinate <-> L-Arginine + Fumarate in the cytosol. Argininosuccinate lyase (EC 4.3.2.1), encoded by WP_089752595.1.
- L-Arginine + H+ -> Agmatine + CO2 in the cytosol. Arginine decarboxylase (EC 4.1.1.19), encoded by WP_089755914.1.
- Agmatine + H2O -> Putrescine + Urea in the cytosol. Agmatinase (EC 3.5.3.11), encoded by WP_089755912.1 or WP_089756868.1.
- 2-Oxoglutarate + Putrescine -> 4-Aminobutanal + L-Glutamate in the cytosol. Putrescine Transaminase (EC 2.6.1.82), no gene assigned.
- 4-Aminobutanal + H2O + NAD+ -> 4-Aminobutanoate + 2 H+ + NADH in the cytosol. Aminobutyraldehyde dehydrogenase (EC 1.2.1.3), encoded by WP_089756898.1.
- 4-Aminobutanoate + 2-Oxoglutarate -> L-Glutamate + Succinic semialdehyde in the cytosol. 4-aminobutyrate transaminase (EC 2.6.1.19), encoded by WP_089757127.1.
- Acetyl-CoA + L-Glutamate -> N-Acetyl-L-glutamate + CoA + H+ in the cytosol. N-acetylglutamate synthase (EC 2.3.1.1), no gene assigned.
- N-Acetyl-L-glutamate + ATP -> N-Acetyl-L-glutamyl 5-phosphate + ADP in the cytosol. Acetylglutamate kinase (EC 2.7.2.8), encoded by WP_089752599.1.
- N-Acetyl-L-glutamate 5-semialdehyde + NADP+ + Phosphate <-> N-Acetyl-L-glutamyl 5-phosphate + H+ + NADPH in the cytosol. N-acetyl-g-glutamyl-phosphate reductase (EC 1.2.1.38), encoded by WP_089752605.1.
- N2-Acetyl-L-ornithine + 2-Oxoglutarate <-> N-Acetyl-L-glutamate 5-semialdehyde + L-Glutamate in the cytosol. Acetylornithine transaminase (EC 2.6.1.11), encoded by WP_089752603.1 or WP_089756424.1.
- N-Acetyl-L-glutamate 5-semialdehyde + H2O -> Acetate + L-Glutamate 5-semialdehyde in the cytosol. N-acetylornithine deacetylase, encoded by WP_089752597.1.
- L-Glutamate 5-semialdehyde -> 1-Pyrroline-5-carboxylate + H+ + H2O in the cytosol. L-glutamate 5-semialdehyde dehydratase (spontaneous), spontaneous (no gene).
- 1-Pyrroline-5-carboxylate + 2 H2O + NAD+ -> L-Glutamate + H+ + NADH in the cytosol. 1-pyrroline-5-carboxylate dehydrogenase (EC 1.5.1.12), encoded by WP_089755710.1 or WP_089756943.1.
- 1-Pyrroline-5-carboxylate + 2 H+ + NADPH -> NADP+ + L-Proline in the cytosol. Pyrroline-5-carboxylate reductase (EC 1.5.1.2), encoded by WP_089756073.1.
- FAD + L-Proline -> 1-Pyrroline-5-carboxylate + FADH2 + H+ in the cytosol. Proline dehydrogenase (EC 1.5.99.8), encoded by WP_089756943.1.
- H2O + NAD+ + Succinic semialdehyde -> 2 H+ + NADH + Succinate in the cytosol. Succinate-semialdehyde dehydrogenase (NAD) (EC 1.2.1.24), encoded by WP_089756284.1 or WP_089757060.1.
- H2O + NADP+ + Succinic semialdehyde -> 2 H+ + NADPH + Succinate in the cytosol. Succinate-semialdehyde dehydrogenase (NADP) (EC 1.2.1.79), encoded by WP_089756284.1.
- S-Adenosylmethioninamine + Putrescine -> 5-Methylthioadenosine + H+ + Spermidine in the cytosol. Spermidine synthase (EC 2.5.1.16), encoded by WP_089754568.1.
- 5-Methylthioadenosine + H2O -> 5-Methylthio-D-ribose + Adenine in the cytosol. Methylthioadenosine nucleosidase (EC 3.2.2.9), encoded by WP_089756999.1.
- 2-Oxoglutarate + Ornithine -> L-Glutamate + L-Glutamate 5-semialdehyde in the cytosol. Ornithine transaminase (EC 2.6.1.13), encoded by WP_089756424.1.
- S-Adenosyl-L-methionine + H+ -> S-Adenosylmethioninamine + CO2 in the cytosol. Adenosylmethionine decarboxylase (EC 4.1.1.50), encoded by WP_089754574.1.
- H2O + L-Prolinylglycine -> Glycine + L-Proline in the cytosol. Aminopeptidase (pro-gly), encoded by WP_089754230.1 or WP_089756883.1.
- 2 ATP + L-Glutamine + H2O + Bicarbonate -> 2 ADP + Carbamoyl phosphate + L-Glutamate + 2 H+ + Phosphate in the cytosol. Carbamoyl-phosphate synthase (glutamine-hydrolysing) (EC 6.3.5.5), encoded by WP_089752585.1 and WP_089752589.1.